Glycine, serine and threonine metabolism - Paraburkholderia sprentiae
KEGG pathway pspw00260
Organism: Paraburkholderia sprentiae (Prokaryotes > Bacteria > Betaproteobacteria > Paraburkholderia)
Derived from the reference map by orthology, which does not show that the pathway is active here.
Class: Metabolism > Amino acid metabolism

Serine is derived from 3-phospho-D-glycerate, an intermediate of glycolysis, and glycine is derived from serine. Threonine is an essential amino acid, which animals cannot synthesize. In bacteria and plants, threonine is derived from aspartate.

Betaine degradation, bacteria, betaine => pyruvate (module M00975, complete in this genome):
1) Betaine => N,N-Dimethylglycine. Betaine + NADH + H+ + Oxygen <=> N,N-Dimethylglycine + NAD+ + Formaldehyde + H2O (R13016, EC 1.14.13.251). Catalysed by glycine betaine monooxygenase A: BJG93_26795, BJG93_24945; glycine betaine monooxygenase B: BJG93_24950, BJG93_26790.
2) N,N-Dimethylglycine => Sarcosine. N,N-Dimethylglycine + 2 Oxidized ferredoxin + H2O <=> Sarcosine + Formaldehyde + 2 Reduced ferredoxin + 2 H+ (R13028, EC 1.5.7.3). Catalysed by N,N-dimethylglycine/sarcosine dehydrogenase: BJG93_26815; N,N-dimethylglycine/sarcosine dehydrogenase ferredoxin subunit: BJG93_26810; N,N-dimethylglycine/sarcosine catabolism electron transfer flavoprotein subunit alpha: BJG93_26805; N,N-dimethylglycine/sarcosine catabolism electron transfer flavoprotein subunit beta: BJG93_26800.
3) Sarcosine => Glycine. Sarcosine + H2O + Oxygen <=> Glycine + Formaldehyde + Hydrogen peroxide (R00610, EC 1.5.3.1). Catalysed by sarcosine oxidase, subunit alpha: BJG93_26860; sarcosine oxidase, subunit beta: BJG93_26870; sarcosine oxidase, subunit delta: BJG93_26865; sarcosine oxidase, subunit gamma: BJG93_26855. Alternatively: Sarcosine + Tetrahydrofolate + Oxygen <=> Glycine + 5,10-Methylenetetrahydrofolate + Hydrogen peroxide (R12967, EC 1.5.3.24). Catalysed by sarcosine oxidase, subunit alpha: BJG93_26860; sarcosine oxidase, subunit beta: BJG93_26870; sarcosine oxidase, subunit delta: BJG93_26865; sarcosine oxidase, subunit gamma: BJG93_26855. Alternatively: Sarcosine + 2 Oxidized ferredoxin + H2O <=> Glycine + Formaldehyde + 2 Reduced ferredoxin + 2 H+ (R13029, EC 1.5.7.3). Catalysed by N,N-dimethylglycine/sarcosine dehydrogenase: BJG93_26815; N,N-dimethylglycine/sarcosine dehydrogenase ferredoxin subunit: BJG93_26810; N,N-dimethylglycine/sarcosine catabolism electron transfer flavoprotein subunit alpha: BJG93_26805; N,N-dimethylglycine/sarcosine catabolism electron transfer flavoprotein subunit beta: BJG93_26800.
4) Glycine <=> L-Serine. 5,10-Methylenetetrahydrofolate + Glycine + H2O <=> Tetrahydrofolate + L-Serine (R00945, EC 2.1.2.1). Catalysed by glycine hydroxymethyltransferase: BJG93_10245, BJG93_26830.
5) L-Serine => Pyruvate. L-Serine <=> Pyruvate + Ammonia (R00220, EC 4.3.1.17, 4.3.1.19). Catalysed by L-serine dehydratase: BJG93_13060, BJG93_26875; threonine dehydratase: BJG93_05650, ilvA (BJG93_10825), eutB (BJG93_22445).

Threonine biosynthesis, aspartate => homoserine => threonine (module M00018, complete in this genome):
1) L-Aspartate => 4-Phospho-L-aspartate. ATP + L-Aspartate <=> ADP + 4-Phospho-L-aspartate (R00480, EC 2.7.2.4). Catalysed by aspartate kinase: BJG93_03300.
2) 4-Phospho-L-aspartate => L-Aspartate 4-semialdehyde. L-Aspartate 4-semialdehyde + Orthophosphate + NADP+ <=> 4-Phospho-L-aspartate + NADPH + H+ (R02291, EC 1.2.1.11). Catalysed by aspartate-semialdehyde dehydrogenase: asd (BJG93_21020).
3) L-Aspartate 4-semialdehyde <=> L-Homoserine. L-Homoserine + NAD+ <=> L-Aspartate 4-semialdehyde + NADH + H+ (R01773, EC 1.1.1.3). Catalysed by homoserine dehydrogenase: BJG93_05950. Alternatively: L-Homoserine + NADP+ <=> L-Aspartate 4-semialdehyde + NADPH + H+ (R01775, EC 1.1.1.3). Catalysed by homoserine dehydrogenase: BJG93_05950.
4) L-Homoserine => O-Phospho-L-homoserine. ATP + L-Homoserine <=> ADP + O-Phospho-L-homoserine (R01771, EC 2.7.1.39). Catalysed by homoserine kinase type II: BJG93_20770.
5) O-Phospho-L-homoserine => L-Threonine. O-Phospho-L-homoserine + H2O <=> L-Threonine + Orthophosphate (R01466, EC 4.2.3.1). Catalysed by threonine synthase: thrC (BJG93_05945).

Ectoine degradation, ectoine => aspartate (module M00919, complete in this genome):
1) Ectoine => N(alpha)-Acetyl-L-2,4-diaminobutyrate. Ectoine + H2O <=> N(alpha)-Acetyl-L-2,4-diaminobutyrate (R09800, EC 3.5.4.44). Catalysed by ectoine hydrolase: doeA (BJG93_22495).
2) N(alpha)-Acetyl-L-2,4-diaminobutyrate => L-2,4-Diaminobutanoate. N(alpha)-Acetyl-L-2,4-diaminobutyrate + H2O <=> L-2,4-Diaminobutanoate + Acetate (R09801, EC 3.5.1.125). Catalysed by N2-acetyl-L-2,4-diaminobutanoate deacetylase: doeB (BJG93_22455).
3) L-2,4-Diaminobutanoate => L-Aspartate 4-semialdehyde. L-Glutamate + L-Aspartate 4-semialdehyde <=> 2-Oxoglutarate + L-2,4-Diaminobutanoate (R06977, EC 2.6.1.76). Catalysed by L-2,4-diaminobutyrate transaminase: BJG93_22470.
4) L-Aspartate 4-semialdehyde => L-Aspartate. L-Aspartate 4-semialdehyde + NAD+ + H2O <=> L-Aspartate + NADH + H+ (R09805, EC 1.2.1.-). Catalysed by aspartate-semialdehyde dehydrogenase: BJG93_22465.

Serine biosynthesis, glycerate-3P => serine (module M00020, complete in this genome):
1) 3-Phospho-D-glycerate <=> 3-Phosphonooxypyruvate. 3-Phospho-D-glycerate + NAD+ <=> 3-Phosphonooxypyruvate + NADH + H+ (R01513, EC 1.1.1.95). Catalysed by D-3-phosphoglycerate dehydrogenase / 2-oxoglutarate reductase: BJG93_12440.
2) 3-Phosphonooxypyruvate <=> O-Phospho-L-serine. O-Phospho-L-serine + 2-Oxoglutarate <=> 3-Phosphonooxypyruvate + L-Glutamate (R04173, EC 2.6.1.52). Catalysed by phosphoserine aminotransferase: serC (BJG93_01155), serC (BJG93_24160).
3) O-Phospho-L-serine => L-Serine. O-Phospho-L-serine + H2O <=> L-Serine + Orthophosphate (R00582, EC 3.1.3.3). Catalysed by phosphoserine phosphatase: serB (BJG93_05720).

Glycine cleavage system (module M00621, complete in this genome):
1) Glycine + Lipoylprotein <=> [Protein]-S8-aminomethyldihydrolipoyllysine + CO2 (R03425, EC 1.4.4.2). Catalysed by glycine cleavage system P protein (glycine dehydrogenase): gcvP (BJG93_13070).
2) [Protein]-S8-aminomethyldihydrolipoyllysine + Tetrahydrofolate <=> Dihydrolipoylprotein + 5,10-Methylenetetrahydrofolate + Ammonia (R04125, EC 2.1.2.10). Catalysed by glycine cleavage system T protein (aminomethyltransferase): gcvT (BJG93_13080).
3) Dihydrolipoylprotein => Lipoylprotein. Dihydrolipoylprotein + NAD+ <=> Lipoylprotein + NADH + H+ (R03815, EC 1.8.1.4). Catalysed by dihydrolipoyl dehydrogenase: lpdA (BJG93_02880), lpdA (BJG93_06795).
4) From the substrate of step 2: Glycine + Tetrahydrofolate => Ammonia + 5,10-Methylenetetrahydrofolate. Glycine + Tetrahydrofolate + NAD+ <=> 5,10-Methylenetetrahydrofolate + Ammonia + CO2 + NADH + H+ (R01221, EC 1.4.1.27). Catalysed by glycine cleavage system P protein (glycine dehydrogenase): gcvP; dihydrolipoyl dehydrogenase: lpdA; glycine cleavage system T protein (aminomethyltransferase): gcvT; glycine cleavage system H protein: gcvH (BJG93_13075).

Further reactions:
L-Serine + L-Homocysteine => L-Cystathionine. L-Serine + L-Homocysteine <=> L-Cystathionine + H2O (R01290, EC 4.2.1.22). Catalysed by cystathionine beta-synthase: BJG93_16650.
Betaine aldehyde => Betaine. Betaine aldehyde + NAD+ + H2O <=> Betaine + NADH + 2 H+ (R02565, EC 1.2.1.8). Catalysed by betaine-aldehyde dehydrogenase: BJG93_04750.
Betaine aldehyde => Betaine. Betaine aldehyde + NADP+ + H2O <=> Betaine + NADPH + 2 H+ (R02566, EC 1.2.1.8). Catalysed by betaine-aldehyde dehydrogenase: BJG93_04750.
5-Hydroxyectoine <=> (2S,3S)-2-Acetamido-3-hydroxy-4-aminobutyrate. 5-Hydroxyectoine + H2O <=> (2S,3S)-2-Acetamido-3-hydroxy-4-aminobutyrate (R13638, EC 3.5.4.44). Catalysed by ectoine hydrolase: doeA.
(2S,3S)-2-Acetamido-3-hydroxy-4-aminobutyrate => 4-Amino-L-allothreonine. (2S,3S)-2-Acetamido-3-hydroxy-4-aminobutyrate + H2O <=> 4-Amino-L-allothreonine + Acetate (R13639, EC 3.5.1.125). Catalysed by N2-acetyl-L-2,4-diaminobutanoate deacetylase: doeB.
L-Threonine <=> Glycine. L-Threonine <=> Glycine + Acetaldehyde (R00751, EC 4.1.2.48). Catalysed by threonine aldolase: ltaE (BJG93_18550), BJG93_29750.
Glycine <=> L-2-Amino-3-oxobutanoic acid. Acetyl-CoA + Glycine <=> CoA + L-2-Amino-3-oxobutanoic acid (R00371, EC 2.3.1.29). Catalysed by glycine C-acetyltransferase: BJG93_21445.
Glycine <=> Glyoxylate. Glycine + 2-Oxoglutarate <=> Glyoxylate + L-Glutamate (R00372, EC 2.6.1.44). Catalysed by alanine-glyoxylate transaminase / serine-glyoxylate transaminase / serine-pyruvate transaminase: BJG93_21300, BJG93_10130.
Glycine <=> L-Allothreonine. L-Allothreonine <=> Glycine + Acetaldehyde (R06171, EC 4.1.2.48). Catalysed by threonine aldolase: ltaE, BJG93_29750.
L-Allothreonine => L-2-Amino-3-oxobutanoic acid. L-Allothreonine + NADP+ <=> L-2-Amino-3-oxobutanoic acid + NADPH + H+ (R10851, EC 1.1.1.381). Catalysed by 3-hydroxy acid dehydrogenase / malonic semialdehyde reductase: ydfG (BJG93_10250).
L-Threonine => 2-Oxobutanoate. L-Threonine <=> 2-Oxobutanoate + Ammonia (R00996, EC 4.3.1.19). Catalysed by threonine dehydratase: BJG93_05650, ilvA, eutB.
L-Threonine => L-2-Amino-3-oxobutanoic acid. L-Threonine + NAD+ <=> L-2-Amino-3-oxobutanoic acid + NADH + H+ (R01465, EC 1.1.1.103). Catalysed by threonine 3-dehydrogenase: tdh (BJG93_21440).
L-Serine <=> Hydroxypyruvate. L-Serine + Pyruvate <=> Hydroxypyruvate + L-Alanine (R00585, EC 2.6.1.51). Catalysed by alanine-glyoxylate transaminase / serine-glyoxylate transaminase / serine-pyruvate transaminase: BJG93_21300, BJG93_10130.
L-Serine <=> Glycine. L-Serine + Glyoxylate <=> Hydroxypyruvate + Glycine (R00588, EC 2.6.1.45). Catalysed by alanine-glyoxylate transaminase / serine-glyoxylate transaminase / serine-pyruvate transaminase: BJG93_21300, BJG93_10130.
L-Serine <=> D-Serine (R00589, EC 5.1.1.10). Catalysed by amino-acid racemase: BJG93_02840.
D-Serine <=> Pyruvate. D-Serine <=> Pyruvate + Ammonia (R00221, EC 4.3.1.18). Catalysed by D-serine dehydratase: BJG93_10855.
L-Serine => L-Cysteine. L-Serine + Hydrogen sulfide <=> L-Cysteine + H2O (R00891, EC 4.2.1.22). Catalysed by cystathionine beta-synthase: BJG93_16650.
L-Serine => Phosphatidylserine. CDP-diacylglycerol + L-Serine <=> CMP + Phosphatidylserine (R01800, EC 2.7.8.8). Catalysed by CDP-diacylglycerol---serine O-phosphatidyltransferase: pssA (BJG93_07930).
L-Serine => L-Tryptophan. L-Serine + Indoleglycerol phosphate <=> L-Tryptophan + D-Glyceraldehyde 3-phosphate + H2O (R02722, EC 4.2.1.20). Catalysed by tryptophan synthase alpha chain: trpA (BJG93_20990); tryptophan synthase beta chain: trpB (BJG93_21000).
D-Glycerate <=> Hydroxypyruvate. D-Glycerate + NAD+ <=> Hydroxypyruvate + NADH + H+ (R01388, EC 1.1.1.81). Catalysed by glyoxylate/hydroxypyruvate/2-ketogluconate reductase: BJG93_03990, BJG93_01535; glyoxylate/hydroxypyruvate reductase: BJG93_28845, BJG93_11655.
D-Glycerate <=> Hydroxypyruvate. D-Glycerate + NADP+ <=> Hydroxypyruvate + NADPH + H+ (R01392, EC 1.1.1.79, 1.1.1.81). Catalysed by glyoxylate/hydroxypyruvate/2-ketogluconate reductase: BJG93_03990, BJG93_01535; glyoxylate/hydroxypyruvate reductase: BJG93_28845, BJG93_11655.
D-Glycerate => 2-Phospho-D-glycerate. D-Glycerate + ATP <=> 2-Phospho-D-glycerate + ADP (R08572, EC 2.7.1.165). Catalysed by glycerate 2-kinase: BJG93_05580.
2-Phospho-D-glycerate <=> 3-Phospho-D-glycerate (R01518, EC 5.4.2.11). Catalysed by 2,3-bisphosphoglycerate-dependent phosphoglycerate mutase: gpmA (BJG93_11305); 2,3-bisphosphoglycerate-dependent phosphoglycerate mutase: BJG93_15570.

Compounds on the reference map, across all species:
CO2; Ammonia; Pyruvate; Glycine; Glyoxylate; L-Aspartate; L-Serine; L-Tryptophan; L-Cysteine; Tetrahydrofolate; 2-Oxobutanoate; Choline; 5,10-Methylenetetrahydrofolate; Hydroxypyruvate; L-Threonine; 3-Phospho-D-glycerate; Sarcosine; D-Glycerate; L-Homoserine; Creatine; 5-Aminolevulinate; L-Aspartate 4-semialdehyde; Methylglyoxal; Betaine aldehyde; Guanidinoacetate; 2-Phospho-D-glycerate; Betaine; D-Serine; 1,3-Diaminopropane; O-Phospho-L-serine; N,N-Dimethylglycine; O-Phospho-L-homoserine; [Protein]-S8-aminomethyldihydrolipoyllysine; Aminoacetone; Lipoylprotein; L-Cystathionine; Phosphatidylserine; Dihydrolipoylprotein; 4-Phospho-L-aspartate; (R)-1-Aminopropan-2-ol; 3-Phosphonooxypyruvate; L-2,4-Diaminobutanoate; L-2-Amino-3-oxobutanoic acid; L-Allothreonine; Ectoine; N(gamma)-Acetyldiaminobutyrate; 5-Hydroxyectoine; N(alpha)-Acetyl-L-2,4-diaminobutyrate

Modules complete in this genome:
Serine biosynthesis, glycerate-3P => serine (M00020)
Threonine biosynthesis, aspartate => homoserine => threonine (M00018)
Glycine cleavage system (M00621)
Betaine degradation, bacteria, betaine => pyruvate (M00975)
Ectoine degradation, ectoine => aspartate (M00919)

Related pathways:
Glycolysis / Gluconeogenesis; Citrate cycle (TCA cycle); Purine metabolism; Alanine, aspartate and glutamate metabolism; Cysteine and methionine metabolism; Valine, leucine and isoleucine biosynthesis; Lysine biosynthesis; Arginine and proline metabolism; Cyanoamino acid metabolism; D-Amino acid metabolism; Glycerophospholipid metabolism; Pyruvate metabolism; Glyoxylate and dicarboxylate metabolism; Propanoate metabolism; Methane metabolism; Porphyrin metabolism; Sulfur metabolism
